# Fructose and mannose metabolism - Roseovarius faecimaris
KEGG pathway rom00051
Organism: Roseovarius faecimaris (Prokaryotes > Bacteria > Alphaproteobacteria > Roseovarius)
Projected from a reference pathway through KEGG orthologs, so not all of it need apply to this organism.
Class: Metabolism > Carbohydrate metabolism

GDP-Man biosynthesis, Fru-6P => GDP-Man (module M01000, complete in this genome):
(1) D-Fructose 6-phosphate <=> D-Mannose 6-phosphate. D-Mannose 6-phosphate <=> D-Fructose 6-phosphate (R00772, EC 5.3.1.8). Catalysed by mannose-1-phosphate guanylyltransferase / mannose-6-phosphate isomerase: EI983_00175.
(2) D-Mannose 6-phosphate <=> D-Mannose 1-phosphate (R01818, EC 5.4.2.8). Catalysed by phosphomannomutase / phosphoglucomutase: EI983_03255.
(3) D-Mannose 1-phosphate => GDP-mannose. GTP + D-Mannose 1-phosphate <=> Diphosphate + GDP-mannose (R00885, EC 2.7.7.13). Catalysed by mannose-1-phosphate guanylyltransferase / mannose-6-phosphate isomerase: EI983_00175.

GDP-L-Fuc biosynthesis, GDP-Man => GDP-L-Fuc (module M01016, complete in this genome):
(1) GDP-mannose => GDP-4-dehydro-6-deoxy-D-mannose. GDP-mannose <=> GDP-4-dehydro-6-deoxy-D-mannose + H2O (R00888, EC 4.2.1.47). Catalysed by GDPmannose 4,6-dehydratase: gmd (EI983_00885).
(2) GDP-4-dehydro-6-deoxy-D-mannose => GDP-L-fucose. GDP-L-fucose + NADP+ <=> GDP-4-dehydro-6-deoxy-D-mannose + NADPH + H+ (R05692, EC 1.1.1.271). Catalysed by GDP-L-fucose synthase: EI983_00890.

Further reactions:
  D-Fructose 1,6-bisphosphate => D-Fructose 6-phosphate. D-Fructose 1,6-bisphosphate + H2O <=> D-Fructose 6-phosphate + Orthophosphate (R00762, EC 3.1.3.11). Catalysed by fructose-1,6-bisphosphatase II / sedoheptulose-1,7-bisphosphatase: glpX (EI983_12555).
  D-Fructose 1,6-bisphosphate <=> D-Glyceraldehyde 3-phosphate. D-Fructose 1,6-bisphosphate <=> Glycerone phosphate + D-Glyceraldehyde 3-phosphate (R01068, EC 4.1.2.13). Catalysed by fructose-bisphosphate aldolase, class I: EI983_10855.
  D-Glyceraldehyde 3-phosphate <=> Glycerone phosphate (R01015, EC 5.3.1.1). Catalysed by triosephosphate isomerase (TIM): EI983_10475.
  D-Fructose 1-phosphate <=> Glycerone phosphate + D-Glyceraldehyde (R02568, EC 4.1.2.13). Catalysed by fructose-bisphosphate aldolase, class I: EI983_10855.
  D-Mannose => D-Mannose 6-phosphate. Protein N(pi)-phospho-L-histidine + D-Mannose <=> Protein histidine + D-Mannose 6-phosphate (R02630, EC 2.7.1.191). Catalysed by mannose PTS system EIIA component: EI983_14215.
  2,4-Diketo-3-deoxy-L-fuconate => (S)-Lactate. 2,4-Diketo-3-deoxy-L-fuconate + H2O <=> (S)-Lactate + Pyruvate (R10691, EC 3.7.1.26). Catalysed by 2,4-didehydro-3-deoxy-L-rhamnonate hydrolase: EI983_12160.

Modules complete in this genome:
  GDP-L-Fuc biosynthesis, GDP-Man => GDP-L-Fuc (M01016)
  GDP-Man biosynthesis, Fru-6P => GDP-Man (M01000)
